Organism: Rattus norvegicus (translated from human by orthology)

Regulation collected from pathway and interaction resources:
1. E2f4 regulates transcription of [this gene product] [HTRIdb; PMID 17531812]
2. Foxp3 regulates transcription of [this gene product] [HTRIdb; PMID 20554955]
3. Binding partners, no direction known: A6HBB5 [HINT, HuRI; PMID 25910212]; A6I352 [HINT, IntAct; PMID 25910212, 25416956, 29892012, 31515488]; Ccnk [HPRD, SPIKE; PMID 16189514, 16713569]; Cdk5rap3 [HINT, HuRI, IntAct; PMID 25910212, 25416956, 31515488, 32296183]; Cfp [HuRI, IntAct; PMID 32296183]; [this gene product] [HINT, HuRI, IntAct; PMID 26567527, 32296183]; Hsp90aa1 [HPRD, SPIKE; PMID 19001379]; Lzts2 [HINT, IntAct; PMID 25910212, 25416956, 31515488]; Nme7 [HPRD, HuRI, IntAct, SPIKE; PMID 16189514, 32296183]; Osbp [HINT, IntAct, Lit-BM-17; PMID 33961781, 25036637, 26186194]

Target: Fkbp6
Identifier: A0A8I5ZW77